ESRP2: predicted functional interactions
Reactome functional interaction network. Organism: Homo sapiens.

ESRP2 has a predicted functional interaction (classifier score) with DHX16 (0.88), FUS (0.91), HNRNPLL (0.94), RBM25 (0.90), RBM28 (0.90), RBM39 (0.90), SF3A1 (0.88), SRRM4 (0.88).